Organism: Micromonas pusilla CCMP1545
Source: MpusillaCyc enzyme list, placed on PMN pathways by enzyme name (computationally predicted pathway/genome database)

Reaction steps:
1. prenyl diphosphate <=> 3-methylbut-3-en-1-yl diphosphate (EC 5.3.3.2)
   enzyme: isopentenyl-diphosphate Delta-isomerase, encoded by GM1.163_G, MICPUC2.E_GW1.15.413.1
2. prenyl diphosphate + 3-methylbut-3-en-1-yl diphosphate => geranyl diphosphate + diphosphate (EC 2.5.1.1)
   enzyme: geranyl diphosphate synthase, encoded by MICPUC2.EUGENE.0000060591, MICPUC2.PM.C_SCAFFOLD_12000017
3. geranyl diphosphate + 3-methylbut-3-en-1-yl diphosphate => (2E,6E)-farnesyl diphosphate + diphosphate (EC 2.5.1.10)
   enzyme: farnesyl diphosphate synthase, encoded by MICPUC2.EUGENE.0000060591, MICPUC2.PM.C_SCAFFOLD_12000017
   follows step 1

Genes (4): GM1.163_G, MICPUC2.E_GW1.15.413.1, MICPUC2.EUGENE.0000060591, MICPUC2.PM.C_SCAFFOLD_12000017

This is the pathway trans, trans-farnesyl diphosphate biosynthesis

Identifier: PWY-5123
Synonyms: FPP biosynthesis
Pathway class: All-Trans-Farnesyl-PP-Biosynthesis
Part of: superpathway of geranylgeranyldiphosphate biosynthesis I (via mevalonate); superpathway of geranylgeranyl diphosphate biosynthesis II (via MEP)
Linked pathways: prenyl diphosphate -> methylerythritol phosphate pathway I
Evidence in the reference record: experimental

Summary (from the reference record of this pathway):
General Information: Farnesyl pyrophosphate (FPP) is a crucial compound involved in the biosynthesis of a variety of terpenoids including sesquiterpenoids and sterols. Moreover, FPP is also used in posttranslational modifications of proteins (farnesylation) which is believed to act as a membrane attachment device. The biosynthesis of FPP is largely thought to occur in the cytosol where sesquiterpenoids and sterols are produced. This cytosolic FPP is synthesized from the condensation of DMAPP (dimethylallyl pyrophosphate) and two molecules of IPP (isopentenyl pyrophosphate) originating from the mevalonate pathway I [PMID 16179482, 11289612]. However, FPP is also found in other plant organelles (plastids and mitochondria [PMID 14630967, 16179482]) where IPP and DMAPP may also originate from the methylerythritol phosphate pathway I instead of the mevalonate pathway. The synthesis of FPP is the result of two head-to-tail condensation reactions: first GPP (geranyl pyrophosphate) is formed from the condensation of DMAPP and IPP; another IPP molecule is then added to form FPP.
